NAD(+) biosynthesis in Craterilacuibacter sinensis

Class: Cofactor biosynthesis. Proteins placed by automatic annotation (unreviewed entries).

Sub-pathway: iminoaspartate from L-aspartate (oxidase route)
Step 1 of 1: L-aspartate oxidase (EC 1.4.3.16). Genes: nadB (GQF02_03860, A0A845BNT8)
  L-aspartate + O2 = iminosuccinate + H2O2 [RHEA:25876]

Sub-pathway: nicotinate D-ribonucleotide from nicotinate
Step 1 of 1: nicotinate phosphoribosyltransferase (EC 6.3.4.21). Genes: pncB (GQF02_00965, A0A845BH84)
  5-phospho-alpha-D-ribose 1-diphosphate + nicotinate + ATP + H2O = nicotinate beta-D-ribonucleotide + ADP + phosphate + diphosphate [RHEA:36163]

Sub-pathway: nicotinate D-ribonucleotide from quinolinate
Step 1 of 1: nicotinate-nucleotide diphosphorylase (carboxylating) (EC 2.4.2.19). Genes: GQF02_04215 (A0A845BLA2)
  nicotinate beta-D-ribonucleotide + CO2 + diphosphate = quinolinate + 5-phospho-alpha-D-ribose 1-diphosphate + 2 H(+) [RHEA:12733]

Sub-pathway: deamido-NAD(+) from nicotinate D-ribonucleotide
Step 1 of 1: nicotinate-nucleotide adenylyltransferase (EC 2.7.7.18). Genes: nadD (GQF02_03415, A0A845BL63)
  nicotinate beta-D-ribonucleotide + ATP + H(+) = deamido-NAD(+) + diphosphate [RHEA:22860]

Sub-pathway: NAD(+) from deamido-NAD(+) (L-Gln route)
Step 1 of 1: NAD(+) synthase (glutamine-hydrolyzing) (EC 6.3.5.1). Genes: nadE (GQF02_02470, A0A845BKC5)
  deamido-NAD(+) + L-glutamine + ATP + H2O = L-glutamate + AMP + diphosphate + NAD(+) + H(+) [RHEA:24384]

Not placed at a step:
Other members. Genes: nadA (GQF02_00595, A0A845BGS1)
